KDO(2)-lipid A biosynthesis in Altericroceibacterium endophyticum

Class: Glycolipid biosynthesis. Proteins placed by automatic annotation (unreviewed entries).

Other members. Genes: acpP (GRI91_03855, A0A6I4T592)
